Organism: Amorphotheca resinae ATCC 22711. Proteins placed by automatic annotation (unreviewed entries).

Member: glutathione gamma-glutamate hydrolase (EC 3.4.19.13); gamma-glutamyltransferase (EC 2.3.2.2). Genes: M430DRAFT_62346 (A0A2T3BCI8)
  glutathione + H2O = L-cysteinylglycine + L-glutamate [RHEA:28807]
  an S-substituted glutathione + H2O = an S-substituted L-cysteinylglycine + L-glutamate [RHEA:59468]
  an N-terminal (5-L-glutamyl)-[peptide] + an alpha-amino acid = 5-L-glutamyl amino acid + an N-terminal L-alpha-aminoacyl-[peptide] [RHEA:23904]
Member: glutathione gamma-glutamate hydrolase (EC 3.4.19.13); gamma-glutamyltransferase (EC 2.3.2.2). Genes: M430DRAFT_128689 (A0A2T3AQR0)
  an S-substituted glutathione + H2O = an S-substituted L-cysteinylglycine + L-glutamate [RHEA:59468]
  glutathione + H2O = L-cysteinylglycine + L-glutamate [RHEA:28807]
  an N-terminal (5-L-glutamyl)-[peptide] + an alpha-amino acid = 5-L-glutamyl amino acid + an N-terminal L-alpha-aminoacyl-[peptide] [RHEA:23904]

Pathway: glutathione metabolism (sulfur metabolism) in Amorphotheca resinae ATCC 22711.
